A KEGG organism pathway
Organism: Mycolicibacterium smegmatis MC2 155 (Prokaryotes > Bacteria > Actinomycetota > Mycolicibacterium)
The steps and any description are KEGG's general ones. This genome's genes are matched to them by orthology.

Genes:
  LJ00_07410: preprotein translocase subunit SecY [K03076]
  LJ00_06700: preprotein translocase subunit SecE [K03073]
  LJ00_15360: preprotein translocase subunit SecG [K03075]
  LJ00_14735: preprotein translocase subunit SecD [K03072]
  LJ00_14740: preprotein translocase subunit SecF [K03074]
  LJ00_14730: preprotein translocase subunit YajC [K03210]
  LJ00_34265: protein translocase component YidC [K03217]
  LJ00_09385: preprotein translocase subunit SecA [K03070; EC 7.4.2.8]
  secA (LJ00_18165): preprotein translocase subunit SecA [K03070; EC 7.4.2.8]
  LJ00_12085: signal recognition particle [K03106; EC 3.6.5.4]
  LJ00_12055: cell division protein FtsY [K03110]
  LJ00_21070: membrane protein [K01551; EC 7.3.2.7, 7.3.-.-]
  LJ00_19310: preprotein translocase subunit TatA [K03116]
  LJ00_25070: preprotein translocase subunit TatB [K03117]
  LJ00_19305: preprotein translocase subunit TatC [K03118]
  LJ00_12140: signal peptidase I [K03100; EC 3.4.21.89]
  LJ00_15780: peptidase A8 [K03101; EC 3.4.23.36]

Name of this pathway: Protein export - Mycolicibacterium smegmatis MC2 155
KEGG pathway msb03060
Class: Genetic Information Processing > Folding, sorting and degradation
